# Phenylalanine, tyrosine and tryptophan biosynthesis - Pasteurella canis
KEGG pathway pcai00400
Organism: Pasteurella canis (Prokaryotes > Bacteria > other Gammaproteobacteria > Pasteurella)
Projected from a reference pathway through KEGG orthologs, so not all of it need apply to this organism.
Class: Metabolism > Amino acid metabolism

Shikimate pathway, phosphoenolpyruvate + erythrose-4P => chorismate (module M00022, complete in this genome):
1) Phosphoenolpyruvate + D-Erythrose 4-phosphate => 2-Dehydro-3-deoxy-D-arabino-heptonate 7-phosphate. Phosphoenolpyruvate + D-Erythrose 4-phosphate + H2O <=> 2-Dehydro-3-deoxy-D-arabino-heptonate 7-phosphate + Orthophosphate (R01826, EC 2.5.1.54). Catalysed by 3-deoxy-7-phosphoheptulonate synthase: aroG (K7G93_000645), K7G93_000783.
2) 2-Dehydro-3-deoxy-D-arabino-heptonate 7-phosphate => 3-Dehydroquinate. 2-Dehydro-3-deoxy-D-arabino-heptonate 7-phosphate <=> 3-Dehydroquinate + Orthophosphate (R03083, EC 4.2.3.4). Catalysed by 3-dehydroquinate synthase: aroB (K7G93_002030).
3) 3-Dehydroquinate <=> 3-Dehydroshikimate. 3-Dehydroquinate <=> 3-Dehydroshikimate + H2O (R03084, EC 4.2.1.10). Catalysed by 3-dehydroquinate dehydratase II: aroQ (K7G93_000058).
4) 3-Dehydroshikimate <=> Shikimate. Shikimate + NADP+ <=> 3-Dehydroshikimate + NADPH + H+ (R02413, EC 1.1.1.25). Catalysed by shikimate dehydrogenase: K7G93_001758, aroE (K7G93_001860).
5) Shikimate => Shikimate 3-phosphate. ATP + Shikimate <=> ADP + Shikimate 3-phosphate (R02412, EC 2.7.1.71). Catalysed by shikimate kinase: aroK (K7G93_002029).
6) Shikimate 3-phosphate <=> 5-O-(1-Carboxyvinyl)-3-phosphoshikimate. Phosphoenolpyruvate + Shikimate 3-phosphate <=> Orthophosphate + 5-O-(1-Carboxyvinyl)-3-phosphoshikimate (R03460, EC 2.5.1.19). Catalysed by 3-phosphoshikimate 1-carboxyvinyltransferase: aroA (K7G93_000998).
7) 5-O-(1-Carboxyvinyl)-3-phosphoshikimate => Chorismate. 5-O-(1-Carboxyvinyl)-3-phosphoshikimate <=> Chorismate + Orthophosphate (R01714, EC 4.2.3.5). Catalysed by chorismate synthase: aroC (K7G93_000404).

Phenylalanine biosynthesis, chorismate => phenylpyruvate => phenylalanine (module M00024, partly present):
1) Chorismate <=> Prephenate (R01715, EC 5.4.99.5). Catalysed by chorismate mutase / prephenate dehydratase: K7G93_001150; chorismate mutase / prephenate dehydrogenase: tyrA (K7G93_000782).
2) Prephenate => Phenylpyruvate. Prephenate <=> Phenylpyruvate + H2O + CO2 (R01373, EC 4.2.1.51). Catalysed by chorismate mutase / prephenate dehydratase: K7G93_001150.
3) Phenylpyruvate <=> L-Phenylalanine. L-Phenylalanine + 2-Oxoglutarate <=> Phenylpyruvate + L-Glutamate (R00694, EC 2.6.1.1, 2.6.1.9). Catalysed by aspartate aminotransferase: K7G93_000738; histidinol-phosphate aminotransferase: hisC (K7G93_000997), hisC (K7G93_002056).

Tyrosine biosynthesis, chorismate => HPP => tyrosine (module M00025, partly present):
1) Chorismate <=> Prephenate. Reaction R01715 (K7G93_001150, tyrA), as in step 1 of module M00024.
2) Prephenate <=> 3-(4-Hydroxyphenyl)pyruvate. Prephenate + NAD+ <=> 3-(4-Hydroxyphenyl)pyruvate + CO2 + NADH + H+ (R01728, EC 1.3.1.12). Catalysed by chorismate mutase / prephenate dehydrogenase: tyrA.
3) 3-(4-Hydroxyphenyl)pyruvate <=> L-Tyrosine. L-Tyrosine + 2-Oxoglutarate <=> 3-(4-Hydroxyphenyl)pyruvate + L-Glutamate (R00734, EC 2.6.1.1, 2.6.1.9). Catalysed by aspartate aminotransferase: K7G93_000738; histidinol-phosphate aminotransferase: hisC.

Further reactions:
- Indoleglycerol phosphate <=> L-Tryptophan. L-Serine + Indoleglycerol phosphate <=> L-Tryptophan + D-Glyceraldehyde 3-phosphate + H2O (R02722, EC 4.2.1.20). Catalysed by tryptophan synthase alpha chain: trpA (K7G93_000662); tryptophan synthase beta chain: trpB (K7G93_000663).
- L-Arogenate => L-Phenylalanine. L-Arogenate <=> L-Phenylalanine + H2O + CO2 (R00691, EC 4.2.1.51). Catalysed by chorismate mutase / prephenate dehydratase: K7G93_001150.
- Indoleglycerol phosphate <=> Indole. Indoleglycerol phosphate <=> Indole + D-Glyceraldehyde 3-phosphate (R02340, EC 4.2.1.20). Catalysed by tryptophan synthase alpha chain: trpA; tryptophan synthase beta chain: trpB.
- Indole => L-Tryptophan. L-Serine + Indole <=> L-Tryptophan + H2O (R00674, EC 4.2.1.20). Catalysed by tryptophan synthase alpha chain: trpA; tryptophan synthase beta chain: trpB.

Modules complete in this genome:
- Shikimate pathway, phosphoenolpyruvate + erythrose-4P => chorismate (M00022)
